Methanogenesis from CO(2) in Methanocaldococcus vulcanius M7

Class: One-carbon metabolism. Proteins placed by automatic annotation (unreviewed entries).

Sub-pathway: 5,10-methenyl-5,6,7,8-tetrahydromethanopterin from CO(2)
Step 1 of 3: formylmethanofuran dehydrogenase (EC 1.2.7.12). Genes: Metvu_0797 (C9RGF3)
  N-formylmethanofuran + 2 oxidized [2Fe-2S]-[ferredoxin] + H2O = methanofuran + 2 reduced [2Fe-2S]-[ferredoxin] + CO2 + H(+) [RHEA:19841]
Step 2 of 3: formylmethanofuran--tetrahydromethanopterin N-formyltransferase (EC 2.3.1.101). Genes: ftr (Metvu_0497, C9RFK4)
  N-formylmethanofuran + 5,6,7,8-tetrahydromethanopterin + H(+) = N(5)-formyl-5,6,7,8-tetrahydromethanopterin + methanofuran [RHEA:18061]
Step 3 of 3: methenyltetrahydromethanopterin cyclohydrolase (EC 3.5.4.27). Genes: mch (Metvu_1361, C9RI12)
  5,10-methenyl-5,6,7,8-tetrahydromethanopterin + H2O = N(5)-formyl-5,6,7,8-tetrahydromethanopterin + H(+) [RHEA:19053]

Sub-pathway: 5,10-methylene-5,6,7,8-tetrahydromethanopterin from 5,10-methenyl-5,6,7,8-tetrahydromethanopterin (coenzyme F420 route)
Step 1 of 1: methylenetetrahydromethanopterin dehydrogenase (EC 1.5.98.1). Genes: mtd (Metvu_0302, C9RF17)
  5,10-methylenetetrahydromethanopterin + oxidized coenzyme F420-(gamma-L-Glu)(n) + 2 H(+) = 5,10-methenyl-5,6,7,8-tetrahydromethanopterin + reduced coenzyme F420-(gamma-L-Glu)(n) [RHEA:16721]

Sub-pathway: 5,10-methylene-5,6,7,8-tetrahydromethanopterin from 5,10-methenyl-5,6,7,8-tetrahydromethanopterin (hydrogen route)
Step 1 of 1: 5,10-methenyltetrahydromethanopterin hydrogenase (EC 1.12.98.2). Genes: hmd (Metvu_0027, C9RE97)
  5,10-methenyl-5,6,7,8-tetrahydromethanopterin + H2 = 5,10-methylenetetrahydromethanopterin + H(+) [RHEA:20017]

Sub-pathway: methyl-coenzyme M from 5,10-methylene-5,6,7,8-tetrahydromethanopterin
Step 1 of 2: 5,10-methylenetetrahydromethanopterin reductase (EC 1.5.98.2). Genes: mer (Metvu_0160, C9REM5)
  5-methyl-5,6,7,8-tetrahydromethanopterin + oxidized coenzyme F420-(gamma-L-Glu)(n) + H(+) = 5,10-methylenetetrahydromethanopterin + reduced coenzyme F420-(gamma-L-Glu)(n) [RHEA:21144]
Step 2 of 2: tetrahydromethanopterin S-methyltransferase (EC 7.2.1.4). Genes: mtrE (Metvu_0150, C9REL6), mtrD (Metvu_0151, C9REL7), mtrC (Metvu_0152, C9REL8), mtrB (Metvu_0153, C9REL9), mtrA (Metvu_0154, C9REM0), mtrF (Metvu_0155, C9REM1), mtrG (Metvu_0156, C9REM2), mtrH (Metvu_0157, C9REM3)
  5-methyl-5,6,7,8-tetrahydromethanopterin + coenzyme M + 2 Na(+)(in) = 5,6,7,8-tetrahydromethanopterin + methyl-coenzyme M + 2 Na(+)(out) [RHEA:53492]
